Folate metabolism in Agrobacterium tumefaciens F2
Subsystem of AGORA2 Agrobacterium tumefaciens F2, a genome-scale metabolic model of Agrobacterium tumefaciens F2, version 2.01. It holds 28 reactions and 37 genes.

reaction | equation | compartment | EC | gene rule | PMID
4-amino-4-deoxychorismate synthase | chorismate + L-glutamine -> 4-amino-4-deoxychorismate + L-glutamate | cytosol | 2.6.1.85 | 1050720.3.peg.1543 or 1050720.3.peg.2178 | -
4-aminobenzoate synthase | 4-amino-4-deoxychorismate -> 4-Aminobenzoate + H+ + Pyruvate | cytosol | 4.1.3.38 | 1050720.3.peg.1543 or 1050720.3.peg.2178 | -
dihydropteroate synthase | 2-Amino-4-hydroxy-6-hydroxymethyl-7,8-dihydropteridine + 4-Aminobenzoate -> Dihydropteroate + H2O | cytosol | 2.5.1.15 | g.23531.CDS.2767 or g.23531.CDS.4750 | -
dihydrofolate synthase | ATP + Dihydropteroate + L-glutamate -> ADP + 7,8-Dihydrofolate + H+ + phosphate | cytosol | 6.3.2.12 | 1050720.3.peg.657 | -
dihydrofolate reductase | 7,8-Dihydrofolate + NADP+ <-> Folate + NADPH | cytosol | 1.5.1.3 | g.23531.CDS.2070 or (g.23531.CDS.974 or g.23531.CDS.4196 or g.23531.CDS.2398 or g.23531.CDS.2552 or g.23531.CDS.1648) | -
Dihydrofolate Reductase | 7,8-Dihydrofolate + H+ + NADPH <-> NADP+ + 5,6,7,8-Tetrahydrofolate | cytosol | 1.5.1.3 | 1050720.3.peg.1324 or 1050720.3.peg.1791 or 1050720.3.peg.2626 or 1050720.3.peg.2627 or 1050720.3.peg.2707 or 1050720.3.peg.4019 | -
Folylpolyglutamate Synthetase | ATP + 4 L-glutamate + 5,6,7,8-Tetrahydrofolate -> pentaglutamyl folate (THF) + ADP + 3 H2O + H+ + phosphate | cytosol | 6.3.2.17 | 1050720.3.peg.657 | -
TetrahydrofolateL-glutamate gamma-ligase (ADP-forming) | ATP + L-glutamate + 5,6,7,8-Tetrahydrofolate -> ADP + H+ + phosphate + Tetrahydrofolyl-[Glu](2) | cytosol | 6.3.2.17 | g.23531.CDS.165 and g.23531.CDS.165 | -
Glutamate formiminotransferase (EC 2.1.2.5) @ Glutamate formyltransferase | 5-Formiminotetrahydrofolate + L-glutamate <-> N-Formimidoyl-L-glutamate + H+ + 5,6,7,8-Tetrahydrofolate | cytosol | 2.1.2.5 | g.23531.CDS.1571 | -
Glycine Cleavage System | Glycine + NAD+ + 5,6,7,8-Tetrahydrofolate -> CO2 + 5,10-Methylenetetrahydrofolate + NADH + Ammonium | cytosol | 2.1.2.10 | g.23531.CDS.2286 | -
methylenetetrahydrofolate reductase NADPH2 | 5-Methyltetrahydrofolate + NADP+ <-> 2 H+ + 5,10-Methylenetetrahydrofolate + NADPH | cytosol | 1.5.1.20 | g.23531.CDS.1361 or g.23531.CDS.2775 | -
Methylenetetrahydrofolate Dehydrogenase (NADP) | 5,10-Methylenetetrahydrofolate + NADP+ <-> 5,10-Methenyltetrahydrofolate + NADPH | cytosol | 1.5.1.5 | g.23531.CDS.1614 and g.23531.CDS.1614 | -
aminomethyltransferase | 5-formyltetrahydrofolate(2-) + H+ <-> H2O + 5,10-Methenyltetrahydrofolate | cytosol | - | g.23531.CDS.2286 | -
Methenyltetrahydrofolate Cyclohydrolase | H2O + 5,10-Methenyltetrahydrofolate <-> 10-Formyltetrahydrofolate + H+ | cytosol | 3.5.4.9 | g.23531.CDS.1614 and g.23531.CDS.1614 | -
Folylpolyglutamate Synthetase (10Fthf) | 10-Formyltetrahydrofolate + ATP + 4 L-glutamate -> 10-formyltetrahydrofolate-[Glu](5) + ADP + 3 H2O + H+ + phosphate | cytosol | 6.3.2.17 | g.23531.CDS.165 and g.23531.CDS.165 | -
formyltetrahydrofolate deformylase | 10-Formyltetrahydrofolate + H2O -> Formate + H+ + 5,6,7,8-Tetrahydrofolate | cytosol | 3.5.1.10 | g.23531.CDS.593 | -
dihydropteroate synthase | 4-Aminobenzoate + 6-hydroxymethyl-dihydropterin pyrophosphate -> Dihydropteroate + Diphosphate | cytosol | 2.5.1.15 | 1050720.3.peg.2466 or 1050720.3.peg.4372 | -
dihydropteroate synthase | 2-Amino-4-hydroxy-6-hydroxymethyl-7,8-dihydropteridine diphosphate + 4-Aminobenzoate -> Dihydropteroate + Diphosphate | cytosol | 2.5.1.15 | g.23531.CDS.2767 or g.23531.CDS.4750 | -
alkaline phosphatase (Dihydroneopterin) | 7,8-dihydroneopterin 3-triphosphate(4-) + 3 H2O -> Dihydroneopterin + 2 H+ + 3 phosphate | cytosol | 3.1.3.1 | g.23531.CDS.2011 or g.23531.CDS.3262 | -
dihydroneopterin aldolase | Dihydroneopterin -> 2-Amino-4-hydroxy-6-hydroxymethyl-7,8-dihydropteridine + glycolaldehyde | cytosol | 4.1.2.25 | g.23531.CDS.2007 | -
2-amino-4-hydroxy-6-hydroxymethyldihydropteridine diphosphokinase | 2-Amino-4-hydroxy-6-hydroxymethyl-7,8-dihydropteridine + ATP -> 2-Amino-4-hydroxy-6-hydroxymethyl-7,8-dihydropteridine diphosphate + AMP + H+ | cytosol | 2.7.6.3 | g.23531.CDS.2167 | -
dihydroneopterin aldolase | Dihydroneopterin -> 6-hydroxymethyl dihydropterin + glycolaldehyde | cytosol | 4.1.2.25 | 1050720.3.peg.2465 | -
6-hydroxymethyl-dihydropterin pyrophosphokinase | 6-hydroxymethyl dihydropterin + ATP -> 6-hydroxymethyl-dihydropterin pyrophosphate + AMP + H+ | cytosol | 2.7.6.3 | 1050720.3.peg.2464 | -
5-Formethyltetrahydrofolate Cyclo-Ligase | 5-formyltetrahydrofolate(2-) + ATP -> ADP + 5,10-Methenyltetrahydrofolate + phosphate | cytosol | 6.3.3.2 | g.23531.CDS.3283 or g.23531.CDS.702 | -
GTP 7, 8-8, 9-Dihydrolase | GTP + H2O -> Formamidopyrimidine nucleoside triphosphate | cytosol | 3.5.4.16 | g.23531.CDS.2268 or (g.23531.CDS.1099 or g.23531.CDS.3766) | -
Formamidopyrimidine Nucleoside Triphosphate 7, 8-8, 9-Dihydrolase | Formamidopyrimidine nucleoside triphosphate + H2O -> 2,5-Diaminopyrimidine nucleoside triphosphate + Formate + H+ | cytosol | 3.5.4.16 | g.23531.CDS.2268 or (g.23531.CDS.1099 or g.23531.CDS.3766) | -
GTP 7, 8-8, 9-Dihydrolase | 2,5-Diaminopyrimidine nucleoside triphosphate -> 2,5-Diamino-6-(5-triphosphoryl-3,4-trihydroxy-2-oxopentyl)- amino-4-oxopyrimidine | cytosol | 3.5.4.16 | g.23531.CDS.2268 or (g.23531.CDS.3766 or g.23531.CDS.1099) | -
2-Amino-4-Hydroxy-6- (Erythro-1, 2, 3-Trihydroxypropyl) Dihydropteridine Triphosphate 7, 8-8, 9-Dihydrolase | 7,8-dihydroneopterin 3-triphosphate(4-) + H2O -> 2,5-Diamino-6-(5-triphosphoryl-3,4-trihydroxy-2-oxopentyl)- amino-4-oxopyrimidine | cytosol | 3.5.4.16 | g.23531.CDS.2268 or (g.23531.CDS.1099 or g.23531.CDS.3766) | -

Genes: 1050720.3.peg.1543, 1050720.3.peg.2178, g.23531.CDS.2011, g.23531.CDS.3262, g.23531.CDS.2070, g.23531.CDS.974, g.23531.CDS.4196, g.23531.CDS.2398, g.23531.CDS.2552, g.23531.CDS.1648, 1050720.3.peg.1324, 1050720.3.peg.1791, 1050720.3.peg.2626, 1050720.3.peg.2627, 1050720.3.peg.2707, 1050720.3.peg.4019, 1050720.3.peg.657, g.23531.CDS.2007, 1050720.3.peg.2465, g.23531.CDS.2767, g.23531.CDS.4750, 1050720.3.peg.2466, 1050720.3.peg.4372, g.23531.CDS.2286, g.23531.CDS.165, g.23531.CDS.3283, g.23531.CDS.702, g.23531.CDS.593, g.23531.CDS.1571, g.23531.CDS.2167, 1050720.3.peg.2464, g.23531.CDS.1361, g.23531.CDS.2775, g.23531.CDS.1614, g.23531.CDS.2268, g.23531.CDS.1099, g.23531.CDS.3766